One subsystem of 1982626.4 (emmamglass/ProbioticsAndWomensHealth), a genome-scale metabolic model of Faecalibacillus intestinalis: 20 reactions and 28 genes.
The model file names no subsystems; reactions are grouped by the subsystem or pathway that their identifiers have in BiGG, VMH, KEGG or MetaCyc, so a group may be only a fragment of its pathway.
Identifiers like erm:EYR00_12960 are KEGG genes, often of other species, which seem to stand in for this genome's matching genes.

reaction | equation | compartment | EC | gene rule | PMID
ATP:L-homoserine O-phosphotransferase | L-Homoserine + ATP → O-Phospho-L-homoserine + ADP + H+ | cytosol | 2.7.1.39 | erm:EYR00_12960 or hsw:Hsw_PA0101 | -
O-Phospho-L-homoserine phospho-lyase (adding water) | H2O + O-Phospho-L-homoserine → Phosphate + L-Threonine | cytosol | 4.2.3.1, 4.2.99.2 | erm:EYR00_12965 | -
Threonine Aldolase | L-Threonine ⇌ Glycine + Acetaldehyde | cytosol | 4.1.2.5 | erm:EYR00_13755 | -
Rxn0-5234.M.Chlamyexp.L-Allo-Threonine | L-Allothreonine ⇌ Acetaldehyde + Glycine | cytosol | 4.1.2.48, 4.1.2.49, 4.1.2.5 | erm:EYR00_13755 | -
5,10-Methylenetetrahydrofolate:glycine hydroxymethyltransferase | L-Serine + Tetrahydrofolate ⇌ H2O + Glycine + 5-10-Methylenetetrahydrofolate | cytosol | 2.1.2.1 | emt:CPZ25_004365 or erm:EYR00_00575 | -
L-serine dehydratase | L-Threonine → NH3 + 2-Oxobutyrate | cytosol | 4.3.1.19 | erm:EYR00_13210 | -
D-Glycerate Dehydrogenase | NAD + Glycerate ⇌ Hydroxypyruvate + NADH + H+ | cytosol | 1.1.1.26, 1.1.1.29, 1.1.1.81 | erm:EYR00_05975 or rob:CK5_11610 or ffo:FFONT_1248 | -
Phosphoglycerate Dehydrogenase | 3-Phosphoglycerate + NAD ⇌ 3-Phosphonooxypyruvate + NADH + H+ | cytosol | 1.1.1.95 | erm:EYR00_03510 | -
3Php Transaminase | phosphoserine + 2-Oxoglutarate ⇌ L-Glutamate + 3-Phosphonooxypyruvate | cytosol | 2.6.1.52 | erm:EYR00_03505 | -
Homoserine Dehydrogenase | NAD + L-Homoserine ⇌ NADH + H+ + L-Aspartate4-semialdehyde | cytosol | 1.1.1.3 | erm:EYR00_12970 | -
Aspartate-Semialdehyde Dehydrogenase | 4-Phospho-L-aspartate + NADPH + H+ ⇌ L-Aspartate4-semialdehyde + NADP + Phosphate | cytosol | 1.2.1.11 | kci:CKCE_0405 or erm:EYR00_12980 | -
Homoserine Dehydrogenase | NADP + L-Homoserine ⇌ NADPH + H+ + L-Aspartate4-semialdehyde | cytosol | 1.1.1.3 | erm:EYR00_12970 | -
Aspartate Kinase | ATP + L-Aspartate ⇌ ADP + 4-Phospho-L-aspartate | cytosol | 2.7.2.4 | erm:EYR00_15155 or erm:EYR00_11085 | -
R09800 | Ectoine + H2O ⇌ (2S)-2-acetamido-4-aminobutanoate | cytosol | 3.5.4.44 | ipo:Ilyop_0097 or hda:BB347_08890 | -
Creatine amidinohydrolase | Creatine + H2O → Urea + Sarcosine | cytosol | 3.5.3.3 | pub:SAR11_0687 or mamo:A6B35_32655 or djj:COP05_06865 | -
dihydrolipoylprotein:NAD+ oxidoreductase | Dihydrolipolprotein + NAD ⇌ Lipoylprotein + NADH + H+ | cytosol | 1.8.1.4 | gfl:GRFL_0226 | -
L-O-Phosphoserine phosphohydrolase | H2O + phosphoserine → Phosphate + L-Serine | cytosol | 3.1.3.3 | cag:Cagg_3375 | -
L-Serine Ammonia-Lyase | L-Serine → Pyruvate + NH3 | cytosol | 4.2.1.13, 4.3.1.17, 4.3.1.19 | erm:EYR00_09400 or erm:EYR00_13210 | -
Tryptophan Synthase | L-Serine + Indoleglycerol phosphate ⇌ H2O + L-Tryptophan + Glyceraldehyde3-phosphate | cytosol | 4.2.1.20 | ebm:SG0102_21060 or ebm:SG0102_21050 | -
Cdp-Diacylglycerol:L-Serine 3-Phosphatidyltransferase | L-Serine + CDP-diacylglycerol ⇌ CMP + H+ + ps_BS | cytosol | 2.7.8.8 | erm:EYR00_01340 | -

Genes: erm:EYR00_09400, erm:EYR00_13210, erm:EYR00_12960, hsw:Hsw_PA0101, kci:CKCE_0405, erm:EYR00_12980, ebm:SG0102_21060, ebm:SG0102_21050, erm:EYR00_05975, rob:CK5_11610, ffo:FFONT_1248, erm:EYR00_03510, erm:EYR00_13755, erm:EYR00_03505, erm:EYR00_12970, erm:EYR00_15155, erm:EYR00_11085, emt:CPZ25_004365, erm:EYR00_00575, ipo:Ilyop_0097, hda:BB347_08890, pub:SAR11_0687, mamo:A6B35_32655, djj:COP05_06865, erm:EYR00_12965, gfl:GRFL_0226, cag:Cagg_3375, erm:EYR00_01340

Subsystem: Glycine, serine and threonine metabolism